Organism: Deinobacterium chartae. Proteins placed by automatic annotation (unreviewed entries).

Sub-pathway: heme O from protoheme
Step 1 of 1: heme o synthase (EC 2.5.1.141). Genes: ctaB (HNR42_003066, A0A841I2V7)
  heme b + (2E,6E)-farnesyl diphosphate + H2O = Fe(II)-heme o + diphosphate [RHEA:28070]

Pathway: heme O biosynthesis (porphyrin-containing compound metabolism) in Deinobacterium chartae.
